Glutathione metabolism in Streptomyces hundungensis

Class: Sulfur metabolism. Proteins placed by automatic annotation (unreviewed entries).

Member: glutathione gamma-glutamate hydrolase (EC 3.4.19.13); gamma-glutamyltransferase (EC 2.3.2.2). Genes: ggt (DWB77_01645, A0A387HF25)
  an S-substituted glutathione + H2O = an S-substituted L-cysteinylglycine + L-glutamate [RHEA:59468]
  an N-terminal (5-L-glutamyl)-[peptide] + an alpha-amino acid = 5-L-glutamyl amino acid + an N-terminal L-alpha-aminoacyl-[peptide] [RHEA:23904]
  glutathione + H2O = L-cysteinylglycine + L-glutamate [RHEA:28807]
